Organism: Prevotella pallens ATCC 700821
Category: Metabolite Pathway / Metabolic
Propagated by homology from SMP0002052

Description:
Wild-Type E.coli K-12 can not directly use D-arabinose as a sole source of carbon and energy; hence, E.coli uses the enzymes of the fucose degradation pathway to degrade D-arabinose for further utilization. D-arabinose can be metabolized to form dihydroxy-acetone phosphate for entering the central metabolism. Glycolaldehyde can be further catalyzed to form glycolic acid by lactaldehyde dehydrogenase.

Compounds and other labels in the diagram:
Adenosine monophosphate; Adenosine triphosphate; D-arabinopyranose; D-Ribulose; D-Ribulose-1-phosphate; Glycerone phosphate; Glycolaldehyde; Glycolic acid; Hydrogen Ion; NAD; NADH; Water

Pathway: D-Arabinose Degradation I (SMP0342964)